Biotin biosynthesis in Clostridium tagluense

Class: Cofactor biosynthesis. Proteins placed by automatic annotation (unreviewed entries).

Sub-pathway: 7,8-diaminononanoate from 8-amino-7-oxononanoate (SAM route)
Step 1 of 1: adenosylmethionine--8-amino-7-oxononanoate transaminase (EC 2.6.1.62). Genes: bioA (Ctaglu_15450, A0A401UKC9)
  (8S)-8-amino-7-oxononanoate + S-adenosyl-L-methionine = S-adenosyl-4-methylsulfanyl-2-oxobutanoate + (7R,8S)-7,8-diammoniononanoate [RHEA:16861]

Sub-pathway: biotin from 7,8-diaminononanoate
Step 1 of 2: dethiobiotin synthase (EC 6.3.3.3). Genes: bioD (Ctaglu_15440, A0A401UK34)
  (7R,8S)-7,8-diammoniononanoate + CO2 + ATP = (4R,5S)-dethiobiotin + ADP + phosphate + 3 H(+) [RHEA:15805]
  (7R,8S)-8-amino-7-(carboxyamino)nonanoate + ATP = (4R,5S)-dethiobiotin + ADP + phosphate + H(+) [RHEA:63684]
Step 2 of 2: biotin synthase (EC 2.8.1.6). Genes: bioB (Ctaglu_15430, A0A401UK35)
  (4R,5S)-dethiobiotin + (sulfur carrier)-SH + 2 reduced [2Fe-2S]-[ferredoxin] + 2 S-adenosyl-L-methionine = (sulfur carrier)-H + biotin + 2 5'-deoxyadenosine + 2 L-methionine + 2 oxidized [2Fe-2S]-[ferredoxin] [RHEA:22060]
